MapMan bin: Protein translocation > nucleus > nucleocytoplasmic transport > GTPase (Ran)
Species: Cucumis sativus L.
Database: MapMan bin assignment (PLAZA 5.0)
Identifier: 23.5.1.3
Parent bin: Protein translocation > nucleus > nucleocytoplasmic transport

Genes assigned to this bin (4):
- CsaV3_1G029680
- CsaV3_1G029700
- CsaV3_1G029790
- CsaV3_2G031840
